Phenylacetate degradation in Streptomyces alboniger

Class: Aromatic compound metabolism. Proteins placed by automatic annotation (unreviewed entries).

Member: phenylacetate--CoA ligase (EC 6.2.1.30). Genes: paaF (CP975_32705, A0A5J6HW60)
  2-phenylacetate + ATP + CoA = phenylacetyl-CoA + AMP + diphosphate [RHEA:20956]
